A KEGG organism pathway
Organism: Puma concolor (puma) (Eukaryotes > Animals > Mammals > Carnivora)
Derived from the reference map by orthology, which does not show that the pathway is active here.

Interactions and regulation (reference wiring, genes placed by orthology):
- Key: -> activation, -| inhibition, => induced expression, =| repressed expression, --- binding, -+- dissociation, ..> indirect effect, -/- lost interaction, ... state change.
- AKT2/AKT3 -> PDE3B
- PDE3B -| 3',5'-Cyclic AMP
- 3',5'-Cyclic AMP -> PRKACA/PRKACB
- PRKACA/PRKACB -> CREB1 group (CREB1, ATF2, ATF4, CREB3L4, CREB3L3, CREB3L1, CREB3L2, CREB3, CREB5); ITPR1/ITPR2/ITPR3; PFKFB1; the complex of PHKB group (PHKB, PHKA1, PHKA2, PHKG2, PHKG1) + CALM3 group (CALM3, CALM1, CALML4, CALM2, 112867219 [CALM], 112867742 [CALM]) (phosphorylation)
- PRKACA/PRKACB -| SIK2; GYS1/GYS2; PKM (phosphorylation)
- PRKACA/PRKACB -> PPP4R3A group (PPP4R3A, PPP4R3B, PPP4C, 112871516 [SMEK]); PRKAA1 group (PRKAA1, PRKAA2, PRKAB2, PRKAB1, PRKAG2, PRKAG3, PRKAG1) (indirect effect)
- CREB1 group ... CREB1 group
- PRKAA1 group -| ACACA/ACACB (phosphorylation)
- the complex of PHKB group + CALM3 group -> PYGM/PYGL/PYGB (phosphorylation)
- the complex of CREB1 group + CREBBP/EP300 => PPARGC1A; SIK1; G6PC2/G6PC1/G6PC3; PCK2/PCK1; CPT1A/CPT1B
- PPARGC1A ... PPARGC1A
- GNAS/112869430 [GNAS] -> ADCY2
- ADCY2 -> 3',5'-Cyclic AMP
- 112868673 [GNAQ] -> PLCB3 group (PLCB3, PLCB2, PLCB4, PLCB1)
- PLCB3 group -> D-myo-Inositol 1,4,5-trisphosphate
- D-myo-Inositol 1,4,5-trisphosphate -> ITPR1/ITPR2/ITPR3
- Calcium cation -> CAMK2G group (CAMK2G, CAMK2D, CAMK2B, CAMK2A); PPP3CB group (PPP3CB, PPP3CA, PPP3CC, PPP3R2, PPP3R1)
- CAMK2G group -> FOXO1 (phosphorylation, indirect effect)
- FOXO1 ... FOXO1
- the complex of PPARGC1A + PPARA => G6PC2/G6PC1/G6PC3; PCK2/PCK1; CPT1A/CPT1B
- the complex of PPARGC1A + FOXO1 => G6PC2/G6PC1/G6PC3; PCK2/PCK1; CPT1A/CPT1B
- Malonyl-CoA -| CPT1A/CPT1B
- PRMT1 -> FOXO1
- beta-D-Fructose 2,6-bisphosphate -> PFKL/PFKM/PFKP
- beta-D-Fructose 2,6-bisphosphate -| FBP1

Genes:
- 112860194: uncharacterized protein LOC112860194 [K00016; EC 1.1.1.27]
- 112860447: LOW QUALITY PROTEIN: L-lactate dehydrogenase A chain-like [K00016; EC 1.1.1.27]
- LDHAL6B (112861983): L-lactate dehydrogenase A-like 6A [K00016; EC 1.1.1.27]
- 112865086: L-lactate dehydrogenase C chain isoform X1 [K00016; EC 1.1.1.27]
- 112865275: L-lactate dehydrogenase A chain isoform X1 [K00016; EC 1.1.1.27]
- LDHB (112867342): L-lactate dehydrogenase B chain [K00016; EC 1.1.1.27]
- 112867969: LOW QUALITY PROTEIN: L-lactate dehydrogenase A chain-like [K00016; EC 1.1.1.27]
- 112868781: L-lactate dehydrogenase B chain-like [K00016; EC 1.1.1.27]
- PDHA2 (112858492): pyruvate dehydrogenase E1 component subunit alpha, testis-specific form, mitochondrial isoform X1 [K00161; EC 1.2.4.1]
- PDHA1 (112871680): pyruvate dehydrogenase E1 component subunit alpha, somatic form, mitochondrial isoform X1 [K00161; EC 1.2.4.1]
- PDHB (112852567): pyruvate dehydrogenase E1 component subunit beta, mitochondrial isoform X1 [K00162; EC 1.2.4.1]
- PYGM (112851916): glycogen phosphorylase [K00688; EC 2.4.1.1]
- PYGL (112855972): glycogen phosphorylase [K00688; EC 2.4.1.1]
- PYGB (112869695): glycogen phosphorylase [K00688; EC 2.4.1.1]
- GYS1 (112850789): glycogen [starch] synthase, muscle [K00693; EC 2.4.1.11]
- GYS2 (112867218): glycogen [starch] synthase, liver isoform X1 [K00693; EC 2.4.1.11]
- PFKL (112849426): ATP-dependent 6-phosphofructokinase, liver type [K00850; EC 2.7.1.11]
- PFKM (112867258): ATP-dependent 6-phosphofructokinase, muscle type isoform X1 [K00850; EC 2.7.1.11]
- PFKP (112868005): ATP-dependent 6-phosphofructokinase, platelet type [K00850; EC 2.7.1.11]
- PHKG2 (112856054): phosphorylase b kinase gamma catalytic chain, liver/testis isoform [K00871; EC 2.7.11.19]
- PHKG1 (112860057): phosphorylase b kinase gamma catalytic chain, skeletal muscle/heart isoform isoform X1 [K00871; EC 2.7.11.19]
- PKM (112855403): pyruvate kinase PKM isoform X1 [K00873; EC 2.7.1.40]
- G6PC2 (112848533): glucose-6-phosphatase 2 [K01084; EC 3.1.3.9]
- G6PC1 (112854101): glucose-6-phosphatase isoform X1 [K01084; EC 3.1.3.9]
- G6PC3 (112854157): glucose-6-phosphatase 3 [K01084; EC 3.1.3.9]
- PCK2 (112855409): phosphoenolpyruvate carboxykinase [GTP], mitochondrial [K01596; EC 4.1.1.32]
- PCK1 (112868904): phosphoenolpyruvate carboxykinase, cytosolic [GTP] [K01596; EC 4.1.1.32]
- PGAM1 (112854889): phosphoglycerate mutase 1 [K01834; EC 5.4.2.11]
- PGAM2 (112860101): phosphoglycerate mutase 2 [K01834; EC 5.4.2.11]
- ACACB (112870451): acetyl-CoA carboxylase / biotin carboxylase 2 [K01946; EC 6.4.1.2, 6.3.4.14, 2.1.3.15]
- CALM3 (112850749): calmodulin-3 [K02183]
- CALM1 (112856098): calmodulin-like [K02183]
- CALML4 (112856351): LOW QUALITY PROTEIN: calmodulin-like protein 4 [K02183]
- 112867219: calmodulin-like protein 3 [K02183]
- 112867742: calmodulin-like [K02183]
- CALM2 (112868964): calmodulin-2 [K02183]
- FBP1 (112868583): fructose-1,6-bisphosphatase 1 [K03841; EC 3.1.3.11]
- PRKACA (112852313): cAMP-dependent protein kinase catalytic subunit alpha [K04345; EC 2.7.11.11]
- PRKACB (112871920): cAMP-dependent protein kinase catalytic subunit beta isoform X1 [K04345; EC 2.7.11.11]
- PPP3CB (112854258): serine/threonine-protein phosphatase 2B catalytic subunit beta isoform isoform X1 [K04348; EC 3.1.3.16]
- PPP3CA (112858792): serine/threonine-protein phosphatase 2B catalytic subunit alpha isoform [K04348; EC 3.1.3.16]
- PPP3CC (112869884): serine/threonine-protein phosphatase 2B catalytic subunit gamma isoform [K04348; EC 3.1.3.16]
- ATF4 (112863930): cyclic AMP-dependent transcription factor ATF-4 [K04374]
- ATF2 (112848765): cyclic AMP-dependent transcription factor ATF-2 isoform X1 [K04450]
- AKT2 (112851313): RAC-beta serine/threonine-protein kinase [K04456; EC 2.7.11.1]
- AKT3 (112863208): RAC-gamma serine/threonine-protein kinase [K04456; EC 2.7.11.1]
- CREBBP (112853175): CREB-binding protein [K04498; EC 2.3.1.48]
- EP300 (112863262): histone acetyltransferase p300 [K04498; EC 2.3.1.48]
- CAMK2G (112854376): calcium/calmodulin-dependent protein kinase type II subunit gamma [K04515; EC 2.7.11.17]
- CAMK2D (112858645): calcium/calmodulin-dependent protein kinase type II subunit delta isoform X1 [K04515; EC 2.7.11.17]
- CAMK2B (112859917): calcium/calmodulin-dependent protein kinase type II subunit beta [K04515; EC 2.7.11.17]
- CAMK2A (112860328): calcium/calmodulin-dependent protein kinase type II subunit alpha isoform X1 [K04515; EC 2.7.11.17]
- GNAS (112869078): guanine nucleotide-binding protein G(s) subunit alpha-like [K04632]
- 112869430: neuroendocrine secretory protein 55 [K04632]
- 112868673: guanine nucleotide-binding protein G(q) subunit alpha isoform X1 [K04634]
- ITPR1 (112858201): inositol 1,4,5-trisphosphate receptor type 1 isoform X1 [K04958]
- ITPR2 (112867360): inositol 1,4,5-trisphosphate receptor type 2 [K04959]
- ITPR3 (112862849): inositol 1,4,5-trisphosphate receptor type 3 [K04960]
- GCG (112848419): glucagon [K05259]
- PLCB3 (112851908): LOW QUALITY PROTEIN: 1-phosphatidylinositol 4,5-bisphosphate phosphodiesterase beta-3 [K05858; EC 3.1.4.11]
- PLCB2 (112855622): 1-phosphatidylinositol 4,5-bisphosphate phosphodiesterase beta-2 [K05858; EC 3.1.4.11]
- PLCB4 (112869362): 1-phosphatidylinositol 4,5-bisphosphate phosphodiesterase beta-4 [K05858; EC 3.1.4.11]
- PLCB1 (112869587): 1-phosphatidylinositol 4,5-bisphosphate phosphodiesterase beta-1 [K05858; EC 3.1.4.11]
- CREB1 (112848555): cyclic AMP-responsive element-binding protein 1 isoform X1 [K05870]
- PPP3R2 (112861555): calcineurin subunit B type 2 [K06268]
- PPP3R1 (112869328): calcineurin subunit B type 1 [K06268]
- PHKB (112857471): phosphorylase b kinase regulatory subunit beta isoform X1 [K07190]
- PHKA1 (112871214): phosphorylase b kinase regulatory subunit alpha, skeletal muscle isoform isoform X1 [K07190]
- PHKA2 (112871583): phosphorylase b kinase regulatory subunit alpha, liver isoform isoform X1 [K07190]
- PRKAA1 (112861156): 5'-AMP-activated protein kinase catalytic subunit alpha-1 isoform X1 [K07198; EC 2.7.11.31]
- PRKAA2 (112871770): 5'-AMP-activated protein kinase catalytic subunit alpha-2 [K07198; EC 2.7.11.31]
- PRKAB2 (112869010): 5'-AMP-activated protein kinase subunit beta-2 isoform X1 [K07199]
- PRKAB1 (112870095): 5'-AMP-activated protein kinase subunit beta-1 [K07199]
- PRKAG2 (112866705): 5'-AMP-activated protein kinase subunit gamma-2 [K07200]
- PRKAG3 (112867041): 5'-AMP-activated protein kinase subunit gamma-3 [K07200]
- PRKAG1 (112867175): 5'-AMP-activated protein kinase subunit gamma-1 isoform X1 [K07200]
- FOXO1 (112860838): forkhead box protein O1 [K07201]
- PPARGC1A (112858075): peroxisome proliferator-activated receptor gamma coactivator 1-alpha isoform X1 [K07202]
- PPARA (112863264): peroxisome proliferator-activated receptor alpha [K07294]
- SLC2A1 (112863407): solute carrier family 2, facilitated glucose transporter member 1 [K07299]
- SLC2A2 (112849531): solute carrier family 2, facilitated glucose transporter member 2 [K07593]
- ADCY2 (112860207): adenylate cyclase type 2 [K08042; EC 4.6.1.1]
- CPT1A (112851982): carnitine O-palmitoyltransferase 1, liver isoform [K08765; EC 2.3.1.21]
- CREB5 (112866756): cyclic AMP-responsive element-binding protein 5 [K09047]
- CREB3L4 (112851773): cyclic AMP-responsive element-binding protein 3-like protein 4 isoform X1 [K09048]
- CREB3L3 (112852536): cyclic AMP-responsive element-binding protein 3-like protein 3 isoform X1 [K09048]
- CREB3L1 (112865439): cyclic AMP-responsive element-binding protein 3-like protein 1 [K09048]
- CREB3L2 (112866754): cyclic AMP-responsive element-binding protein 3-like protein 2 [K09048]
- CREB3 (112871786): LOW QUALITY PROTEIN: cyclic AMP-responsive element-binding protein 3 [K09048]
- ACACA (112852039): acetyl-CoA carboxylase / biotin carboxylase 1 [K11262; EC 6.4.1.2, 6.3.4.14, 2.1.3.15]
- SIRT1 (112854631): NAD-dependent protein deacetylase sirtuin-1 isoform X1 [K11411; EC 2.3.1.286]
- PRMT1 (112850812): type I protein arginine methyltransferase [K11434; EC 2.1.1.319]
- PDE3B (112865644): cGMP-inhibited 3',5'-cyclic phosphodiesterase B [K13296; EC 3.1.4.17]
- PPP4C (112856725): serine/threonine-protein phosphatase 4 catalytic subunit [K15423; EC 3.1.3.16]
- SIK2 (112865440): serine/threonine-protein kinase SIK2 [K16311; EC 2.7.11.1]
- PPP4R3A (112855278): serine/threonine-protein phosphatase 4 regulatory subunit 3A isoform X1 [K17491]
- PPP4R3B (112868947): serine/threonine-protein phosphatase 4 regulatory subunit 3B isoform X1 [K17491]
- 112871516: serine/threonine-protein phosphatase 4 regulatory subunit 3B-like isoform X1 [K17491]
- SIK1 (112849443): serine/threonine-protein kinase SIK1 [K19008; EC 2.7.11.1]
- PFKFB1 (112871319): 6-phosphofructo-2-kinase / fructose-2,6-biphosphatase 1 [K19028; EC 2.7.1.105, 3.1.3.46]
- CPT1B (112863890): carnitine O-palmitoyltransferase 1, muscle isoform isoform X1 [K19523; EC 2.3.1.21]

The pathway described above: Glucagon signaling pathway - Puma concolor (puma)
KEGG pathway pcoo04922
Class: Organismal Systems > Endocrine system
